7-cyano-7-deazaguanine biosynthesis in Methylobacterium currus

Class: Purine metabolism. Proteins placed by automatic annotation (unreviewed entries).

Member: 6-carboxytetrahydropterin synthase (EC 4.1.2.50). Genes: DA075_16115 (A0A2R4WL41), queD (DA075_30115, A0A2R4WSQ2)
  7,8-dihydroneopterin 3'-triphosphate + H2O = 6-carboxy-5,6,7,8-tetrahydropterin + triphosphate + acetaldehyde + 2 H(+) [RHEA:27966]
Member: 7-carboxy-7-deazaguanine synthase (EC 4.3.99.3). Genes: queE (DA075_30110, A0A2R4WSR7)
  6-carboxy-5,6,7,8-tetrahydropterin + H(+) = 7-carboxy-7-carbaguanine + NH4(+) [RHEA:27974]
Member: 7-cyano-7-deazaguanine synthase (EC 6.3.4.20). Genes: queC (DA075_14425, A0A2R4WKB2)
  7-carboxy-7-carbaguanine + NH4(+) + 2 ATP = 7-cyano-7-carbaguanine + 2 AMP + 2 diphosphate + 2 H(+) [RHEA:27982]
